Regulon: AALP_AA3G366000 targets
Species: Arabis alpina
Database: PlantRegMap
Method: promoter motif matches that lie in conserved elements or pass the FunTFBS conservation filter

Targets with a functional binding site (FunTFBS) (32):
AALP_AA8G452200, AALP_AA1G233900, AALP_AA3G323300, AALP_AA2G087000, AALP_AA1G210500, AALP_AA3G154200, AALP_AA7G007500, AALP_AA6G257300, AALP_AA7G049400, AALP_AA1G009900, AALP_AA5G169800, AALP_AA7G023800, AALP_AA4G200900, AALP_AA6G031100, AALP_AA2G101000, AALP_AA1G055800, AALP_AA1G321800, AALP_AA6G357500, AALP_AA7G039900, AALP_AA7G194100, AALP_AA4G192100, AALP_AA4G252800, AALP_AA4G009000, AALP_AA5G021200, AALP_AA6G115700,
AALP_AA4G061200, AALP_AA8G356400, AALP_AA6G045600, AALP_AA8G017600, AALP_AA1G183500, AALP_AA5G216300, AALP_AA3G044800

Targets with a motif in a conserved element (29):
AALP_AA1G106000, AALP_AA1G111100, AALP_AA1G154900, AALP_AA3G018000, AALP_AA3G024900, AALP_AA3G025700, AALP_AA3G025800, AALP_AA3G065400, AALP_AA3G215600, AALP_AA4G059800, AALP_AA4G064700, AALP_AA4G072400, AALP_AA5G066400, AALP_AA5G141300, AALP_AA5G256100, AALP_AA6G041700, AALP_AA7G056900, AALP_AA7G057000, AALP_AA7G163200, AALP_AA7G199300, AALP_AA7G234100, AALP_AA7G268200, AALP_AA8G063900, AALP_AA8G073500, AALP_AA8G226300,
AALP_AA8G302500, AALP_AA8G324300, AALP_AA8G435400, AALP_AA8G509400
